volatile benzenoid biosynthesis I (ester formation)

Organism: Brassica rapa FPsc
Source: Brapa_FPscCyc table of 20180702 (computationally predicted pathway/genome database)

Reactions in order:
1. benzyl alcohol + acetyl-CoA => benzyl acetate + coenzyme A (EC 2.3.1.224; RXN-6762)
   enzyme: acetyl-CoA-benzylalcohol acetyltransferase, encoded by Brara.J01855, Brara.J00696, Brara.I03415, Brara.I02720, Brara.I02428, Brara.G03627, Brara.G02102, Brara.B00653
2. benzyl alcohol + benzoyl-CoA => benzyl benzoate + coenzyme A (EC 2.3.1.196; RXN-6724)
   no enzyme is linked to this step in the database
3. S-adenosyl-L-methionine + salicylate => methylsalicylate + S-adenosyl-L-homocysteine (EC 2.1.1.274; RXN-6723)
   enzyme: S-adenosyl-L-methionine:salicylic acid carboxymethyltransferase, encoded by Brara.A00222, Brara.A02113, Brara.A02135, Brara.B01493, Brara.C00160, Brara.C03366, Brara.E01906, Brara.E02928, Brara.E02930, Brara.G01263, Brara.H01469, Brara.H01671, Brara.H01672, Brara.I00485, Brara.I03432, Brara.J02742, Brara.J02743, Brara.J02744, Brara.J02745, Brara.K01311
4. S-adenosyl-L-methionine + benzoate => methyl benzoate + S-adenosyl-L-homocysteine (EC 2.1.1.273; RXN-6722)
   enzyme: S-adenosyl-L-methionine:benzoic acid carboxymethyltransferase, encoded by Brara.A02113, Brara.A02135, Brara.B01493, Brara.C00160, Brara.C03366, Brara.E01906, Brara.E02928, Brara.E02930, Brara.G01263, Brara.I00485, Brara.I03432, Brara.J02742, Brara.J02743, Brara.J02744, Brara.J02745

Genes (28): Brara.J01855, Brara.J00696, Brara.I03415, Brara.I02720, Brara.I02428, Brara.G03627, Brara.G02102, Brara.B00653, Brara.A00222, Brara.A02113, Brara.A02135, Brara.B01493, Brara.C00160, Brara.C03366, Brara.E01906, Brara.E02928, Brara.E02930, Brara.G01263, Brara.H01469, Brara.H01671, Brara.H01672, Brara.I00485, Brara.I03432, Brara.J02742, Brara.J02743, Brara.J02744, Brara.J02745, Brara.K01311

Identifier: PWY-4203
Pathway class: Volatile Benzenoid Biosynthesis
Evidence in the reference record: author statement, experimental
References: PMID 15326281, 12732318, 9489012, 14617060, 12226525

Summary (from the reference record of this pathway):
General information: A broad variety of volatile ester compounds have been found to constitute components of complex cocktails in numerous plants emitted to serve in both reproductive and vegetative processes. More than 1.000 low-molecular-weight organic compounds have been identified to date [PMID 15326281], most of them components of floral scents. The flower volatiles function as pollinator attractants but may also be involved in defense mechanism, such as airborne signals to attract natural predators of herbivores [PMID 12732318], to directly repel herbivores or to activate defense-related genes in neighboring plants or healthy tissue in infected plants. Methylbenzoate, methylsalicylate, benzylbenzoate and benzylacetate are found and investigated in floral scents of Clarkia breweri and Arabidopsis thaliana. Together with cinnamoic esters, terpenoids, fatty acid derivatives, C5-branched compounds, and various nitrogen and sulfur containing compounds [PMID 15326281] benzenoid esters form the core of physiologically active volatiles in plants. Certain volatiles such as methylsalicylate and methyl jasmonate (jasmonic acid biosynthesis) are also thought to be involved in cell-to-cell signaling. Special information: The acetyl CoA:acetyl alcohol acetyltransferase (BEAT) catalyzes the formation of benzylacetate in Clarkia breweri which represents 20 to 40% of the total scent output of this plant. Two other major volatiles benzylbenzoate and methylsalicylate account for 5% each of the scent [PMID 9489012]. In Arabidopsis thaliana the emission of methylsalicylate and methylbenzoate has been observed as a response to biotic and abiotic stress. The enzyme(s) catalyzing those reactions SAMT (salicylic acid methyltransferase) and BAMT (benzoic acid methyltransferase) - together with the THeobromine synthase termed as SABATH family - represent a structural related group with no significant sequence similarity to other methyltransferases. The Arabidopsis thaliana gene AtBSMT1 and its ortholog in Arabidopsis lyrata (AlBSMT1) can use both substrates (salicylic acid, benzoic acid) but express different substrate affinities [PMID 14617060]. Benzoyl-coenzyme A (CoA):benzyl alcohol benzoyl transferase (BEBT) identified from Clarkia breweri catalyzes the formation of benzylbenzoate (a major volatile) with a broader substrate specificity towards other alcohols and acetyl CoAs. Interestingly, the most similar protein to BEBT found in Arabidopsis does not accept benzoyl CoA but catalyzes the formation of cis-3-hexen-1-yl acetate, another green-leaf volatile using acetyl CoA as substrate [PMID 12226525].
